# Aminoacyl-tRNA biosynthesis - Lactococcus allomyrinae
KEGG pathway lact00970
Organism: Lactococcus allomyrinae (Prokaryotes > Bacteria > Bacilli > Lactococcus)
Projected from a reference pathway through KEGG orthologs, so not all of it need apply to this organism.
Class: Genetic Information Processing > Translation

Reactions
L-Tyrosine => L-Tyrosyl-tRNA(Tyr). ATP + L-Tyrosine + tRNA(Tyr) <=> AMP + Diphosphate + L-Tyrosyl-tRNA(Tyr) (R02918, EC 6.1.1.1). Catalysed by tyrosyl-tRNA synthetase: D7I46_12470.
L-Alanine => L-Alanyl-tRNA. ATP + L-Alanine + tRNA(Ala) <=> AMP + Diphosphate + L-Alanyl-tRNA (R03038, EC 6.1.1.7). Catalysed by alanyl-tRNA synthetase: D7I46_06400.
L-Arginine => L-Arginyl-tRNA(Arg). ATP + L-Arginine + tRNA(Arg) <=> AMP + Diphosphate + L-Arginyl-tRNA(Arg) (R03646, EC 6.1.1.19). Catalysed by arginyl-tRNA synthetase: D7I46_08145.
L-Asparagine => L-Asparaginyl-tRNA(Asn). ATP + L-Asparagine + tRNA(Asn) <=> AMP + Diphosphate + L-Asparaginyl-tRNA(Asn) (R03648, EC 6.1.1.22). Catalysed by asparaginyl-tRNA synthetase: D7I46_07105.
L-Asparaginyl-tRNA(Asn) => L-Aspartyl-tRNA(Asn). L-Asparaginyl-tRNA(Asn) + L-Glutamate + Orthophosphate + ADP <=> L-Aspartyl-tRNA(Asn) + L-Glutamine + ATP + H2O (R04212, EC 6.3.5.6). Catalysed by aspartyl-tRNA(Asn)/glutamyl-tRNA(Gln) amidotransferase subunit A: gatA (D7I46_10850); aspartyl-tRNA(Asn)/glutamyl-tRNA(Gln) amidotransferase subunit B: gatB (D7I46_10855); aspartyl-tRNA(Asn)/glutamyl-tRNA(Gln) amidotransferase subunit C: gatC (D7I46_10845).
L-Cysteine => L-Cysteinyl-tRNA(Cys). ATP + L-Cysteine + tRNA(Cys) <=> AMP + Diphosphate + L-Cysteinyl-tRNA(Cys) (R03650, EC 6.1.1.16). Catalysed by cysteinyl-tRNA synthetase: D7I46_07210.
L-Glutamate => L-Glutamyl-tRNA(Gln). ATP + L-Glutamate + tRNA(Gln) <=> AMP + Diphosphate + L-Glutamyl-tRNA(Gln) (R03651, EC 6.1.1.24). Catalysed by nondiscriminating glutamyl-tRNA synthetase: D7I46_08250.
Glutaminyl-tRNA => L-Glutamyl-tRNA(Gln). Glutaminyl-tRNA + L-Glutamate + Orthophosphate + ADP <=> L-Glutamyl-tRNA(Gln) + L-Glutamine + ATP + H2O (R03905, EC 6.3.5.7). Catalysed by aspartyl-tRNA(Asn)/glutamyl-tRNA(Gln) amidotransferase subunit A: gatA; aspartyl-tRNA(Asn)/glutamyl-tRNA(Gln) amidotransferase subunit B: gatB; aspartyl-tRNA(Asn)/glutamyl-tRNA(Gln) amidotransferase subunit C: gatC.
Glycine => Glycyl-tRNA(Gly). ATP + Glycine + tRNA(Gly) <=> AMP + Diphosphate + Glycyl-tRNA(Gly) (R03654, EC 6.1.1.14). Catalysed by glycyl-tRNA synthetase alpha chain: glyQ (D7I46_03615); glycyl-tRNA synthetase beta chain: D7I46_03620.
L-Histidine => L-Histidyl-tRNA(His). ATP + L-Histidine + tRNA(His) <=> AMP + Diphosphate + L-Histidyl-tRNA(His) (R03655, EC 6.1.1.21). Catalysed by histidyl-tRNA synthetase: D7I46_07815.
L-Isoleucine => L-Isoleucyl-tRNA(Ile). ATP + L-Isoleucine + tRNA(Ile) <=> AMP + Diphosphate + L-Isoleucyl-tRNA(Ile) (R03656, EC 6.1.1.5). Catalysed by isoleucyl-tRNA synthetase: D7I46_07365.
L-Leucine => L-Leucyl-tRNA. ATP + L-Leucine + tRNA(Leu) <=> AMP + Diphosphate + L-Leucyl-tRNA (R03657, EC 6.1.1.4). Catalysed by leucyl-tRNA synthetase: D7I46_05645.
L-Lysine => L-Lysyl-tRNA. ATP + L-Lysine + tRNA(Lys) <=> AMP + Diphosphate + L-Lysyl-tRNA (R03658, EC 6.1.1.6). Catalysed by lysyl-tRNA synthetase, class II: lysS (D7I46_12390).
L-Methionyl-tRNA + 10-Formyltetrahydrofolate <=> Tetrahydrofolate + N-Formylmethionyl-tRNA (R03940, EC 2.1.2.9). Catalysed by methionyl-tRNA formyltransferase: D7I46_07480.
L-Phenylalanine => L-Phenylalanyl-tRNA(Phe). ATP + L-Phenylalanine + tRNA(Phe) <=> AMP + Diphosphate + L-Phenylalanyl-tRNA(Phe) (R03660, EC 6.1.1.20). Catalysed by phenylalanyl-tRNA synthetase alpha chain: D7I46_07760; phenylalanyl-tRNA synthetase beta chain: D7I46_07750.
L-Proline => L-Prolyl-tRNA(Pro). ATP + L-Proline + tRNA(Pro) <=> AMP + Diphosphate + L-Prolyl-tRNA(Pro) (R03661, EC 6.1.1.15). Catalysed by prolyl-tRNA synthetase: D7I46_08935.
L-Serine => L-Seryl-tRNA(Ser). ATP + L-Serine + tRNA(Ser) <=> AMP + Diphosphate + L-Seryl-tRNA(Ser) (R03662, EC 6.1.1.11). Catalysed by seryl-tRNA synthetase: D7I46_06340.
L-Threonine => L-Threonyl-tRNA(Thr). ATP + L-Threonine + tRNA(Thr) <=> AMP + Diphosphate + L-Threonyl-tRNA(Thr) (R03663, EC 6.1.1.3). Catalysed by threonyl-tRNA synthetase: thrS (D7I46_07625).
L-Tryptophan => L-Tryptophanyl-tRNA(Trp). ATP + L-Tryptophan + tRNA(Trp) <=> AMP + Diphosphate + L-Tryptophanyl-tRNA(Trp) (R03664, EC 6.1.1.2). Catalysed by tryptophanyl-tRNA synthetase: trpS (D7I46_10295).
L-Valine => L-Valyl-tRNA(Val). ATP + L-Valine + tRNA(Val) <=> AMP + Diphosphate + L-Valyl-tRNA(Val) (R03665, EC 6.1.1.9). Catalysed by valyl-tRNA synthetase: D7I46_09190.
L-Aspartate => L-Aspartyl-tRNA(Asp). tRNA(Asp) + L-Aspartate + ATP <=> L-Aspartyl-tRNA(Asp) + Diphosphate + AMP (R05577, EC 6.1.1.12). Catalysed by aspartyl-tRNA synthetase: aspS (D7I46_07810).
L-Glutamate => L-Glutamyl-tRNA(Glu). tRNA(Glu) + L-Glutamate + ATP <=> L-Glutamyl-tRNA(Glu) + Diphosphate + AMP (R05578, EC 6.1.1.24). Catalysed by nondiscriminating glutamyl-tRNA synthetase: D7I46_08250.
L-Serine => L-Seryl-tRNA(Sec). ATP + L-Serine + tRNA(Sec) <=> AMP + Diphosphate + L-Seryl-tRNA(Sec) (R08218, EC 6.1.1.11). Catalysed by seryl-tRNA synthetase: D7I46_06340.

Other genes on the map
D7I46_00105: tRNA-Ala [K14218]
D7I46_07610: tRNA-Ala [K14218]
D7I46_09060: tRNA-Ala [K14218]
D7I46_09260: tRNA-Ala [K14218]
D7I46_09940: tRNA-Ala [K14218]
D7I46_10040: tRNA-Ala [K14218]
D7I46_00530: tRNA-Arg [K14219]
D7I46_00150: tRNA-Arg [K14219]
D7I46_11615: tRNA-Arg [K14219]
D7I46_12750: tRNA-Arg [K14219]
D7I46_06180: tRNA-Arg [K14219]
D7I46_10020: tRNA-Asn [K14220]
D7I46_10185: tRNA-Asn [K14220]
D7I46_00125: tRNA-Asp [K14221]
D7I46_07590: tRNA-Asp [K14221]
D7I46_12660: tRNA-Cys [K14222]
D7I46_06075: tRNA-Gln [K14223]
D7I46_09905: tRNA-Gln [K14223]
D7I46_10150: tRNA-Glu [K14224]
D7I46_10025: tRNA-Glu [K14224]
D7I46_00145: tRNA-Gly [K14225]
D7I46_07570: tRNA-Gly [K14225]
D7I46_00175: tRNA-Gly [K14225]
D7I46_10170: tRNA-Gly [K14225]
D7I46_09910: tRNA-His [K14226]
D7I46_00180: tRNA-Ile [K14227]
D7I46_10175: tRNA-Ile [K14227]
D7I46_07565: tRNA-Leu [K14228]
D7I46_00135: tRNA-Leu [K14228]
D7I46_07580: tRNA-Leu [K14228]
D7I46_09900: tRNA-Leu [K14228]
D7I46_09715: tRNA-Leu [K14228]
D7I46_10680: tRNA-Leu [K14228]
D7I46_11390: tRNA-Leu [K14228]
D7I46_00130: tRNA-Lys [K14229]
D7I46_10215: tRNA-Lys [K14229]
D7I46_00535: tRNA-Lys [K14229]
D7I46_07585: tRNA-Lys [K14229]
D7I46_00160: tRNA-Met [K14230]
D7I46_00165: tRNA-Met [K14230]
D7I46_01375: tRNA-Met [K14230]
D7I46_02820: tRNA-Met [K14230]
D7I46_10160: tRNA-Met [K14230]
D7I46_00170: tRNA-Phe [K14231]
D7I46_10165: tRNA-Phe [K14231]
D7I46_01015: tRNA-Pro [K14232]
D7I46_00155: tRNA-Pro [K14232]
D7I46_11620: tRNA-Pro [K14232]
D7I46_10155: tRNA-Ser [K14233]
D7I46_00185: tRNA-Ser [K14233]
D7I46_07350: tRNA-Ser [K14233]
D7I46_11565: tRNA-Ser [K14233]
D7I46_10695: tRNA-Ser [K14233]
D7I46_00140: tRNA-Thr [K14234]
D7I46_07575: tRNA-Thr [K14234]
D7I46_10790: tRNA-Thr [K14234]
D7I46_08350: tRNA-Thr [K14234]
D7I46_09915: tRNA-Trp [K14235]
D7I46_09920: tRNA-Tyr [K14236]
D7I46_00120: tRNA-Val [K14237]
D7I46_07595: tRNA-Val [K14237]
D7I46_09925: tRNA-Val [K14237]
